Peptidoglycan biosynthesis in Paenacidovorax caeni

Class: Cell wall biogenesis. Proteins placed by automatic annotation (unreviewed entries).

Member: D-alanine--D-alanine ligase (EC 6.3.2.4). Genes: ddl (SAMN04489707_1001243, A0A1I7F8E2)
  2 D-alanine + ATP = D-alanyl-D-alanine + ADP + phosphate + H(+) [RHEA:11224]
Member: UDP-N-acetylmuramate dehydrogenase (EC 1.3.1.98). Genes: murB (SAMN04489707_101413, A0A1I7I3I8)
  UDP-N-acetyl-alpha-D-muramate + NADP(+) = UDP-N-acetyl-3-O-(1-carboxyvinyl)-alpha-D-glucosamine + NADPH + H(+) [RHEA:12248]
Member: glutamate racemase (EC 5.1.1.3). Genes: murI (SAMN04489707_102335, A0A1I7J8B3)
  L-glutamate = D-glutamate [RHEA:12813]
Member: UDP-N-acetylmuramoyl-L-alanine--D-glutamate ligase (EC 6.3.2.9). Genes: murD (SAMN04489707_1001247, A0A1I7F8L6)
  UDP-N-acetyl-alpha-D-muramoyl-L-alanine + D-glutamate + ATP = UDP-N-acetyl-alpha-D-muramoyl-L-alanyl-D-glutamate + ADP + phosphate + H(+) [RHEA:16429]
Member: UDP-N-acetylglucosamine 1-carboxyvinyltransferase (EC 2.5.1.7). Genes: murA (SAMN04489707_100317, A0A1I7FSN8)
  phosphoenolpyruvate + UDP-N-acetyl-alpha-D-glucosamine = UDP-N-acetyl-3-O-(1-carboxyvinyl)-alpha-D-glucosamine + phosphate [RHEA:18681]
Member: UDP-N-acetylmuramate--L-alanine ligase (EC 6.3.2.8). Genes: murC (SAMN04489707_1001244, A0A1I7F8K3)
  UDP-N-acetyl-alpha-D-muramate + L-alanine + ATP = UDP-N-acetyl-alpha-D-muramoyl-L-alanine + ADP + phosphate + H(+) [RHEA:23372]
Member: UDP-N-acetylmuramoyl-L-alanyl-D-glutamate--2,6-diaminopimelate ligase (EC 6.3.2.13). Genes: murE (SAMN04489707_1001250, A0A1I7F906)
  UDP-N-acetyl-alpha-D-muramoyl-L-alanyl-D-glutamate + meso-2,6-diaminopimelate + ATP = UDP-N-acetyl-alpha-D-muramoyl-L-alanyl-gamma-D-glutamyl-meso-2,6-diaminopimelate + ADP + phosphate + H(+) [RHEA:23676]
Member: peptidoglycan glycosyltransferase (EC 2.4.99.28). Genes: mrdB (SAMN04489707_1001225, A0A1I7F7L7), mtgA (SAMN04489707_1001231, A0A1I7F7S5), ftsW (SAMN04489707_1001246, A0A1I7F8J1), SAMN04489707_102263 (A0A1I7J5T8), SAMN04489707_103419 (A0A1I7JZ98)
  [GlcNAc-(1->4)-Mur2Ac(oyl-L-Ala-gamma-D-Glu-L-Lys-D-Ala-D-Ala)](n)-di-trans,octa-cis-undecaprenyl diphosphate + beta-D-GlcNAc-(1->4)-Mur2Ac(oyl-L-Ala-gamma-D-Glu-L-Lys-D-Ala-D-Ala)-di-trans,octa-cis-undecaprenyl diphosphate = [GlcNAc-(1->4)-Mur2Ac(oyl-L-Ala-gamma-D-Glu-L-Lys-D-Ala-D-Ala)](n+1)-di-trans,octa-cis-undecaprenyl diphosphate + di-trans,octa-cis-undecaprenyl diphosphate + H(+) [RHEA:23708]
Member: UDP-N-acetylmuramoyl-tripeptide--D-alanyl-D-alanine ligase (EC 6.3.2.10). Genes: murF (SAMN04489707_1001249, A0A1I7F8Y7)
  D-alanyl-D-alanine + UDP-N-acetyl-alpha-D-muramoyl-L-alanyl-gamma-D-glutamyl-meso-2,6-diaminopimelate + ATP = UDP-N-acetyl-alpha-D-muramoyl-L-alanyl-gamma-D-glutamyl-meso-2,6-diaminopimeloyl-D-alanyl-D-alanine + ADP + phosphate + H(+) [RHEA:28374]
Member: phospho-N-acetylmuramoyl-pentapeptide-transferase (EC 2.7.8.13). Genes: mraY (SAMN04489707_1001248, A0A1I7F8T4)
  UDP-N-acetyl-alpha-D-muramoyl-L-alanyl-gamma-D-glutamyl-meso-2,6-diaminopimeloyl-D-alanyl-D-alanine + di-trans,octa-cis-undecaprenyl phosphate = di-trans,octa-cis-undecaprenyl diphospho-N-acetyl-alpha-D-muramoyl-L-alanyl-D-glutamyl-meso-2,6-diaminopimeloyl-D-alanyl-D-alanine + UMP [RHEA:28386]
Member: undecaprenyldiphospho-muramoylpentapeptide beta-N-acetylglucosaminyltransferase (EC 2.4.1.227). Genes: murG (SAMN04489707_1001245, A0A1I7F8F3)
  di-trans,octa-cis-undecaprenyl diphospho-N-acetyl-alpha-D-muramoyl-L-alanyl-D-glutamyl-meso-2,6-diaminopimeloyl-D-alanyl-D-alanine + UDP-N-acetyl-alpha-D-glucosamine = di-trans,octa-cis-undecaprenyl diphospho-[N-acetyl-alpha-D-glucosaminyl-(1->4)]-N-acetyl-alpha-D-muramoyl-L-alanyl-D-glutamyl-meso-2,6-diaminopimeloyl-D-alanyl-D-alanine + UDP + H(+) [RHEA:31227]
Other members. Genes: ftsI (SAMN04489707_1001251, A0A1I7F8U7), SAMN04489707_100710 (A0A1I7GTW9), murJ (SAMN04489707_101686, A0A1I7IHQ9), mrdA (SAMN04489707_101733, A0A1I7IL64), SAMN04489707_10725 (A0A1I7KU24)
